MapMan bin: Protein modification > lipidation > glycophosphatidylinositol (GPI) anchor addition > GPI pre-assembly > GPI N-acetylglucosamine transferase complex > component PIG-A
Species: Anthoceros agrestis
Database: MapMan bin assignment (PLAZA 5.0)
Identifier: 18.3.4.1.1.1
Parent bin: Protein modification > lipidation > glycophosphatidylinositol (GPI) anchor addition > GPI pre-assembly > GPI N-acetylglucosamine transferase complex

Genes assigned to this bin (1):
- AagrBONN_evm.TU.Sc2ySwM_344.3907
